DTDP-L-rhamnose biosynthesis in Nitrosospira lacus

Class: Carbohydrate biosynthesis. Proteins placed by automatic annotation (unreviewed entries).

Member: dTDP-4-dehydrorhamnose 3,5-epimerase (EC 5.1.3.13). Genes: EBAPG3_001365 (A0A1W6SL69)
  dTDP-4-dehydro-6-deoxy-alpha-D-glucose = dTDP-4-dehydro-beta-L-rhamnose [RHEA:16969]
Member: dTDP-4-dehydrorhamnose reductase (EC 1.1.1.133). Genes: EBAPG3_001375 (A0A1W6SL73)
  dTDP-beta-L-rhamnose + NADP(+) = dTDP-4-dehydro-beta-L-rhamnose + NADPH + H(+) [RHEA:21796]
